Organism: Halorubrum coriense DSM 10284. Proteins placed by automatic annotation (unreviewed entries).

Sub-pathway: L-ornithine and urea from L-arginine
Step 1 of 1: arginase (EC 3.5.3.1). Genes: C464_07735 (M0EJK2)
  L-arginine + H2O = urea + L-ornithine [RHEA:20569]

Pathway: urea cycle (nitrogen metabolism) in Halorubrum coriense DSM 10284.
